# Vesicle trafficking > endocytic trafficking > ubiquitylated cargo adaptation

Organism: Chlamydomonas reinhardtii
Source: MapMan bin assignment (PLAZA 5.0)

Vesicle trafficking > endocytic trafficking > ubiquitylated cargo adaptation > ubiquitin adaptor protein (TOL) (1):
- CHLRE_06g292000v5 (uncharacterized protein)

Vesicle trafficking > endocytic trafficking > ubiquitylated cargo adaptation > cargo deubiquitination (2):
- CHLRE_01g024300v5 (uncharacterized protein)
- CHLRE_01g004350v5 (uncharacterized protein)

Identifier: 22.4.3
Parent bin: Vesicle trafficking > endocytic trafficking
Child terms with annotated genes: Vesicle trafficking > endocytic trafficking > ubiquitylated cargo adaptation > ubiquitin adaptor protein (TOL) (1); Vesicle trafficking > endocytic trafficking > ubiquitylated cargo adaptation > cargo deubiquitination (2)
